D-alanine biosynthesis in Flavobacterium cauense R2A-7

Class: Amino-acid biosynthesis. Proteins placed by automatic annotation (unreviewed entries).

Sub-pathway: D-alanine from L-alanine
Step 1 of 1: alanine racemase (EC 5.1.1.1). Genes: IP98_01436 (V6SBN7)
  L-alanine = D-alanine [RHEA:20249]
